S-adenosyl-L-methionine biosynthesis in Vespula pensylvanica

Class: Amino-acid biosynthesis. Proteins placed by automatic annotation (unreviewed entries).

Sub-pathway: S-adenosyl-L-methionine from L-methionine
Step 1 of 1: methionine adenosyltransferase (EC 2.5.1.6). Genes: H0235_015778 (A0A834K4P8)
  L-methionine + ATP + H2O = S-adenosyl-L-methionine + phosphate + diphosphate [RHEA:21080]
